Organism: Sulfurovum riftiae. Proteins placed by automatic annotation (unreviewed entries).

Member: ribonucleoside-diphosphate reductase (EC 1.17.4.1). Genes: AS592_00775 (A0A151CDK9), AS592_00750 (A0A151CDQ6), AS592_07970 (A0A151CGT1)
  a 2'-deoxyribonucleoside 5'-diphosphate + [thioredoxin]-disulfide + H2O = a ribonucleoside 5'-diphosphate + [thioredoxin]-dithiol [RHEA:23252]

Pathway: DNA replication (genetic information processing) in Sulfurovum riftiae.
